Geraniol degradation in Verticillium albo-atrum (strain VaMs.102 / ATCC MYA-4576 / FGSC 10136)
Subsystem of Path2Models BMID000000142552, a genome-scale metabolic model of Verticillium albo-atrum (strain VaMs.102 / ATCC MYA-4576 / FGSC 10136). It holds 1 reaction and 1 gene.
The model assigns no subsystems; reactions are grouped by the KEGG pathway of their KEGG reaction, so a group may be only a fragment of its pathway. Arrows are two-way because the pipeline did not curate directions.

- 4 H(+) + acetate + 7-methyl-3-oxooct-6-enoyl-CoA OK <-> 4 H(+) + 3-hydroxy-3-(4-methylpent-3-en-1-yl)glutaryl-CoA(5-) in the intracellular. 3-hydroxy-3-(4-methylpent-3-en-1-yl)glutaryl-CoA acetate-lyase (7-methyl-3-oxooct-6-enoyl-CoA-forming) (EC 4.1.3.26, 4.1.3.4), encoded by VDBG_01564. KEGG R08090.